1,4-dihydroxy-2-naphthoate biosynthesis in Polaribacter porphyrae

Class: Quinol/quinone metabolism. Proteins placed by automatic annotation (unreviewed entries).

Sub-pathway: 1,4-dihydroxy-2-naphthoate from chorismate
Step 2 of 7: 2-succinyl-5-enolpyruvyl-6-hydroxy-3-cyclohexene-1-carboxylic-acid synthase (EC 2.2.1.9). Genes: menD (BTO18_00270, A0A2S7WTD3)
  isochorismate + 2-oxoglutarate + H(+) = 5-enolpyruvoyl-6-hydroxy-2-succinyl-cyclohex-3-ene-1-carboxylate + CO2 [RHEA:25593]
Step 6 of 7: 1,4-dihydroxy-2-naphthoyl-CoA synthase (EC 4.1.3.36). Genes: menB (BTO18_00285, A0A2S7WJF3)
  2-succinylbenzoyl-CoA + H(+) = 1,4-dihydroxy-2-naphthoyl-CoA + H2O [RHEA:26562]
